Lipopolysaccharide biosynthesis in Enhydrobacter aerosaccus ATCC 27094
Subsystem of AGORA2 Enhydrobacter aerosaccus ATCC 27094, a genome-scale metabolic model of Enhydrobacter aerosaccus ATCC 27094, version 2.01. It holds 29 reactions and 2 genes.

- D-Arabinose + Pyruvate => 3-Deoxy-D-manno-2-octulosonate in the cytosol. 3-Deoxy-D-manno-octulosonate synthase (EC 4.1.2.23), no gene assigned. MetaNetX MNXR7083.
- CTP + 3-Deoxy-D-manno-2-octulosonate => CMP-3-deoxy-D-manno-octulosonate + Diphosphate in the cytosol. 3-deoxy-manno-octulosonate cytidylyltransferase (EC 2.7.7.38), no gene assigned. MetaNetX MNXR69298.
- CMP-3-deoxy-D-manno-octulosonate + KDO-lipid IV(A) <=> CMP + H+ + KDO(2)-lipid IV(A) in the cytosol. 3-deoxy-D-manno-octulosonic acid transferase (EC 2.4.99.13), no gene assigned. MetaNetX MNXR3620.
- Dodecanoyl-ACP (n-C12:0ACP) + KDO(2)-lipid IV(A) => acyl carrier protein + KDO(2)-lipid IV(A) with laurate in the cytosol. Endotoxin Synthesis (lauroyl transferase) (EC 2.3.1.-), no gene assigned. MetaNetX MNXR37169.
- KDO(2)-lipid IV(A) with laurate + Myristoyl-ACP (n-C14:0ACP) => acyl carrier protein + KDO(2)-lipid (A) in the cytosol. Endotoxin Synthesis (myristoyl transferase) (EC 2.3.1.-), no gene assigned. MetaNetX MNXR26675.
- ADP-L-glycero-D-manno-heptose + KDO(2)-lipid (A) => ADP + H+ + heptosyl-kdo2-lipidA in the cytosol. heptosyltransferase I (LPS core synthesis) (EC 2.4.1.-), no gene assigned. MetaNetX MNXR2941.
- ADP-L-glycero-D-manno-heptose + heptosyl-kdo2-lipidA => ADP + H+ + heptosyl-heptosyl-kdo2-lipidA in the cytosol. heptosyltransferase II (LPS core synthesis) (EC 2.4.1.-), no gene assigned. MetaNetX MNXR2942.
- ATP + heptosyl-heptosyl-kdo2-lipidA => ADP + H+ + phospho-heptosyl-heptosyl-kdo2-lipidA in the cytosol. LPS heptose kinase I (LPS core synthesis) (EC 2.7.1.166), no gene assigned. MetaNetX MNXR69227.
- ADP-L-glycero-D-manno-heptose + phospho-heptosyl-heptosyl-kdo2-lipidA => ADP + H+ + heptosyl-phospho-heptosyl-heptosyl-kdo2-lipidA in the cytosol. heptosyltransferase III (LPS core synthesis) (EC 2.4.1.-), no gene assigned. MetaNetX MNXR83108.
- ATP + heptosyl-phospho-heptosyl-heptosyl-kdo2-lipidA => ADP + H+ + phospho-heptosyl-phospho-heptosyl-heptosyl-kdo2-lipidA in the cytosol. LPS heptose kinase II (LPS core synthesis) (EC 2.7.1.167), no gene assigned. MetaNetX MNXR69228.
- CMP-3-deoxy-D-manno-octulosonate + phospho-heptosyl-phospho-heptosyl-heptosyl-kdo2-lipidA => CMP + H+ + kdo-phospho-heptosyl-phospho-heptosyl-heptosyl-kdo2-lipidA in the cytosol. 3-deoxy-D-manno-octulosonic acid transferase III (LPS core biosynthesis) (EC 2.4.99.12), no gene assigned. MetaNetX MNXR69478.
- dTDP-L-rhamnose + kdo-phospho-heptosyl-phospho-heptosyl-heptosyl-kdo2-lipidA => dTDP + H+ + inner core oligosaccharide lipid A (E coli) in the cytosol. rhamnosyltransferase I (LPS core biosynthesis) (EC 2.4.1.-), no gene assigned. MetaNetX MNXR94267.
- inner core oligosaccharide lipid A (E coli) + UDPglucose => glucosyl-inner core oligosaccharide lipid A + H+ + UDP in the cytosol. glucosyltransferase I (LPS core synthesis) (EC 2.4.1.-), no gene assigned. MetaNetX MNXR94192.
- glucosyl-inner core oligosaccharide lipid A + UDPglucose => galactosyl-glucosyl-inner core oligosaccharide lipid A + H+ + UDP in the cytosol. galactosyltransferase I (LPS core synthesis) (EC 2.4.1.-), no gene assigned. MetaNetX MNXR69104.
- galactosyl-glucosyl-inner core oligosaccharide lipid A + UDPglucose => glucosyl-galactosyl-glucosyl-inner core oligosaccharide lipid A + H+ + UDP in the cytosol. glucosyltransferase II (LPS core synthesis) (EC 2.4.1.-), no gene assigned. MetaNetX MNXR69158.
- glucosyl-galactosyl-glucosyl-inner core oligosaccharide lipid A + UDPglucose => glucosyl-glucosyl-galactosyl-glucosyl-inner core oligosaccharide lipid A + H+ + UDP in the cytosol. glucosyltransferase III (LPS core synthesis) (EC 2.4.1.-), no gene assigned. MetaNetX MNXR69159.
- ADP-L-glycero-D-manno-heptose + glucosyl-glucosyl-galactosyl-glucosyl-inner core oligosaccharide lipid A => ADP + core oligosaccharide lipid A + H+ in the cytosol. heptosyltransferase IV (LPS core synthesis) (EC 2.4.1.56), no gene assigned. MetaNetX MNXR83109.
- CMP-3-deoxy-D-manno-octulosonate + 2,3,23-Tetrakis(beta-hydroxymyristoyl)-D-glucosaminyl-1,6-beta-D-glucosamine 1,4-bisphosphate => CMP + H+ + KDO-lipid IV(A) in the cytosol. 3-deoxy-D-manno-octulosonic acid transferase (EC 2.4.99.12), no gene assigned. MetaNetX MNXR3619.
- Sedoheptulose 7-phosphate <=> D-Glycero-D-manno-heptose 7-phosphate in the cytosol. sedoheptulose 7-phosphate isomerase (reversible) (EC 5.3.1.-), no gene assigned. MetaNetX MNXR19002.
- ATP + D-Glycero-D-manno-heptose 7-phosphate => ADP + D-Glycero-D-manno-heptose 1,7-bisphosphate + H+ in the cytosol. D-glycero-D-manno-heptose 7-phosphate kinase (EC 2.7.1.167, 2.7.7.70), no gene assigned. MetaNetX MNXR58824.
- D-Glycero-D-manno-heptose 1,7-bisphosphate + H2O => D-Glycero-D-manno-heptose 1-phosphate + phosphate in the cytosol. D-glycero-D-manno-heptose 1,7-bisphosphate phosphatase (EC 3.1.3.82, 3.1.3.83), encoded by Enhydrobacter_aerosaccus_ATCC_27094__.RAST.CDS.4576. MetaNetX MNXR2786.
- ATP + D-Glycero-D-manno-heptose 1-phosphate + H+ => ADP-D-glycero-D-manno-heptose + Diphosphate in the cytosol. D-glycero-D-manno-hepose 1-phosphate adenyltransferase (EC 2.7.1.167, 2.7.7.70), no gene assigned. MetaNetX MNXR74523.
- ADP-D-glycero-D-manno-heptose => ADP-L-glycero-D-manno-heptose in the cytosol. ADP-D-glycero-D-manno-heptose epimerase (EC 5.1.3.20), encoded by Enhydrobacter_aerosaccus_ATCC_27094__.RAST.CDS.1488. MetaNetX MNXR74422.
- dTDP-4-dehydro-6-deoxy-L-mannose(2-) + H+ + NADPH <=> dTDP-L-rhamnose + NADP+ in the cytosol. dTDP-4-dehydrorhamnose reductase, reversible (EC 1.1.1.133), no gene assigned. MetaNetX MNXR69950.
- H2O + UDP-3-O-(3-hydroxytetradecanoyl)-N-acetylglucosamine => Acetate + UDP-3-O-(3-hydroxytetradecanoyl)-D-glucosamine in the cytosol. UDP-3-O-acetylglucosamine deacetylase (EC 3.5.1.108), no gene assigned. MetaNetX MNXR56025.
- (R)-3-Hydroxytetradecanoyl-[acyl-carrier protein] + UDP-3-O-(3-hydroxytetradecanoyl)-D-glucosamine => acyl carrier protein + H+ + UDP-2,3-bis(3-hydroxytetradecanoyl)glucosamine in the cytosol. UDP-3-O-(3-hydroxymyristoyl)glucosamine acyltransferase (EC 2.3.1.191), no gene assigned. MetaNetX MNXR38093.
- 2,3-Bis(3-hydroxytetradecanoyl)-beta-D-glucosaminyl 1-phosphate + UDP-2,3-bis(3-hydroxytetradecanoyl)glucosamine => H+ + Lipid A Disaccharide + UDP in the cytosol. Lipid A disaccaride synthase (EC 2.4.1.182), no gene assigned. MetaNetX MNXR55674.
- ATP + Lipid A Disaccharide => ADP + H+ + 2,3,23-Tetrakis(beta-hydroxymyristoyl)-D-glucosaminyl-1,6-beta-D-glucosamine 1,4-bisphosphate in the cytosol. Tetraacyldisaccharide 4kinase (EC 2.7.1.130), no gene assigned. MetaNetX MNXR5010.
- H2O + UDP-2,3-bis(3-hydroxytetradecanoyl)glucosamine => 2 H+ + 2,3-Bis(3-hydroxytetradecanoyl)-beta-D-glucosaminyl 1-phosphate + UMP in the cytosol. UDP-sugar hydrolase (EC 3.6.1.45), no gene assigned. MetaNetX MNXR5314.